N-Glycan biosynthesis - Seriola lalandi dorsalis (Yellowtail amberjack)
KEGG pathway slal00510
Organism: Seriola lalandi dorsalis (Yellowtail amberjack) (Eukaryotes > Animals > Fishes > other Teleostei)
Projected from a reference pathway through KEGG orthologs, so not all of it need apply to this organism.
Class: Metabolism > Glycan biosynthesis and metabolism

N-glycan precursor biosynthesis (module M00055, complete in this genome):
Step 1: Dolichyl phosphate => N-Acetyl-D-glucosaminyldiphosphodolichol. UDP-N-acetyl-alpha-D-glucosamine + Dolichyl phosphate <=> UMP + N-Acetyl-D-glucosaminyldiphosphodolichol (R05969, EC 2.7.8.15). Catalysed by UDP-N-acetylglucosamine--dolichyl-phosphate N-acetylglucosaminephosphotransferase: dpagt1 (111653900).
Step 2: N-Acetyl-D-glucosaminyldiphosphodolichol => N,N'-Chitobiosyldiphosphodolichol. UDP-N-acetyl-D-glucosamine + N-Acetyl-D-glucosaminyldiphosphodolichol <=> UDP + N,N'-Chitobiosyldiphosphodolichol (R05970, EC 2.4.1.141). Catalysed by beta-1,4-N-acetylglucosaminyltransferase: zgc:92907 (111655840), alg13 (111670565); beta-1,4-N-acetylglucosaminyltransferase: alg14 (111665505).
Step 3: N,N'-Chitobiosyldiphosphodolichol => (GlcNAc)2 (Man)1 (PP-Dol)1. GDP-D-mannose + N,N'-Chitobiosyldiphosphodolichol <=> GDP + G00003 (R05972, EC 2.4.1.142). Catalysed by beta-1,4-mannosyltransferase: alg1 (111669732).
Step 4: (GlcNAc)2 (Man)1 (PP-Dol)1 => (GlcNAc)2 (Man)2 (PP-Dol)1. GDP-D-mannose + G00003 <=> GDP + G00004 (R05973, EC 2.4.1.132). Catalysed by alpha-1,3/alpha-1,6-mannosyltransferase: alg2 (111650852).
Step 5: (GlcNAc)2 (Man)2 (PP-Dol)1 => (GlcNAc)2 (Man)3 (PP-Dol)1. GDP-D-mannose + G00004 <=> GDP + G00005 (R06238, EC 2.4.1.257). Catalysed by alpha-1,3/alpha-1,6-mannosyltransferase: alg2.
Step 6: (GlcNAc)2 (Man)3 (PP-Dol)1 => (GlcNAc)2 (Man)4 (PP-Dol)1. G00005 + GDP-D-mannose <=> G10526 + GDP (R06127, EC 2.4.1.131). Catalysed by alpha-1,2-mannosyltransferase: alg11 (111644468), 111659517.
Step 7: (GlcNAc)2 (Man)4 (PP-Dol)1 => (GlcNAc)2 (Man)5 (PP-Dol)1. G10526 + GDP-D-mannose <=> G00006 + GDP (R06128, EC 2.4.1.131). Catalysed by alpha-1,2-mannosyltransferase: alg11, 111659517.
Step 8: (GlcNAc)2 (Man)5 (PP-Dol)1 => (GlcNAc)2 (Man)6 (PP-Dol)1. Dolichyl phosphate D-mannose + G00006 <=> Dolichyl phosphate + G10595 (R06258, EC 2.4.1.258). Catalysed by alpha-1,3-mannosyltransferase: alg3 (111654479).
Step 9: (GlcNAc)2 (Man)6 (PP-Dol)1 => (GlcNAc)2 (Man)7 (PP-Dol)1. Dolichyl phosphate D-mannose + G10595 <=> Dolichyl phosphate + G10596 (R06259, EC 2.4.1.259). Catalysed by alpha-1,2-mannosyltransferase: alg9 (111666248).
Step 10: (GlcNAc)2 (Man)7 (PP-Dol)1 => (GlcNAc)2 (Man)8 (PP-Dol)1. Dolichyl phosphate D-mannose + G10596 <=> Dolichyl phosphate + G10597 (R06260, EC 2.4.1.260). Catalysed by alpha-1,6-mannosyltransferase: alg12 (111651992).
Step 11: (GlcNAc)2 (Man)8 (PP-Dol)1 => (GlcNAc)2 (Man)9 (PP-Dol)1. Dolichyl phosphate D-mannose + G10597 <=> Dolichyl phosphate + G00007 (R06261, EC 2.4.1.261). Catalysed by alpha-1,2-mannosyltransferase: alg9.
Step 12: From the substrate of step 1: Dolichyl phosphate => Dolichyl beta-D-glucosyl phosphate. UDP-glucose + Dolichyl phosphate <=> UDP + Dolichyl beta-D-glucosyl phosphate (R01005, EC 2.4.1.117). Catalysed by dolichyl-phosphate beta-glucosyltransferase: alg5 (111662652).
Step 13: Dolichyl beta-D-glucosyl phosphate + (GlcNAc)2 (Man)9 (PP-Dol)1 => (Glc)1 (GlcNAc)2 (Man)9 (PP-Dol)1. Dolichyl D-glucosyl phosphate + G00007 <=> Dolichyl phosphate + G10598 (R06262, EC 2.4.1.267). Catalysed by alpha-1,3-glucosyltransferase: alg6 (111645403).
Step 14: (Glc)1 (GlcNAc)2 (Man)9 (PP-Dol)1 => (Glc)2 (GlcNAc)2 (Man)9 (PP-Dol)1. Dolichyl D-glucosyl phosphate + G10598 <=> Dolichyl phosphate + G10599 (R06263, EC 2.4.1.265). Catalysed by alpha-1,3-glucosyltransferase: 111648939, 111653008.
Step 15: (Glc)2 (GlcNAc)2 (Man)9 (PP-Dol)1 => (Glc)3 (GlcNAc)2 (Man)9 (PP-Dol)1. Dolichyl D-glucosyl phosphate + G10599 <=> Dolichyl phosphate + G00008 (R06264, EC 2.4.1.256). Catalysed by alpha-1,2-glucosyltransferase: alg10 (111667278).

N-glycan biosynthesis, complex type (module M00075, complete in this genome):
Step 1: (GlcNAc)3 (Man)5 (Asn)1 => (GlcNAc)3 (Man)3 (Asn)1. G00013 + 2 H2O <=> G00014 + 2 alpha-D-Mannose (R05984, EC 3.2.1.114). Catalysed by alpha-mannosidase II: 111651803, man2a2 (111655358).
Step 2: (GlcNAc)3 (Man)3 (Asn)1 => (GlcNAc)4 (Man)3 (Asn)1. UDP-N-acetyl-D-glucosamine + G00014 <=> UDP + G00015 (R05985, EC 2.4.1.143). Catalysed by alpha-1,6-mannosyl-glycoprotein beta-1,2-N-acetylglucosaminyltransferase: 111661587, mgat2 (111672727).
Step 3: (GlcNAc)4 (Man)3 (Asn)1 => (GlcNAc)5 (Man)3 (Asn)1. UDP-N-acetyl-D-glucosamine + G00015 <=> UDP + G00019 (R05986, EC 2.4.1.144). Catalysed by beta-1,4-mannosyl-glycoprotein beta-1,4-N-acetylglucosaminyltransferase: mgat3b (111671821).
Step 4: From the product of step 2: (GlcNAc)4 (Man)3 (Asn)1 => (GlcNAc)5 (Man)3 (Asn)1. UDP-N-acetyl-D-glucosamine + G00015 <=> UDP + G00020 (R05987, EC 2.4.1.145). Catalysed by alpha-1,3-mannosylglycoprotein beta-1,4-N-acetylglucosaminyltransferase A/B: mgat4a (111654349), mgat4b (111672968).
Step 5: (GlcNAc)5 (Man)3 (Asn)1 => (GlcNAc)6 (Man)3 (Asn)1. UDP-N-acetyl-D-glucosamine + G00020 <=> UDP + G00021 (R05991, EC 2.4.1.155). Catalysed by alpha-1,3(6)-mannosylglycoprotein beta-1,6-N-acetyl-glucosaminyltransferase: mgat5 (111646016), 111667400; mannosyl alpha-1,6-glycoprotein beta-1,6-N-acetyl-glucosaminyltransferase, isozyme B: mgat5b (111647501), 111659738.
Step 6: (GlcNAc)6 (Man)3 (Asn)1 => (GlcNAc)7 (Man)3 (Asn)1. UDP-N-acetyl-D-glucosamine + G00021 <=> UDP + G00022 (R05992, EC 2.4.1.201). Catalysed by alpha-1,3-mannosylglycoprotein beta-1,4-N-acetylglucosaminyltransferase C: 111647753, 111659931, mgat4c (111672170).
Step 7: From the product of step 2: (GlcNAc)4 (Man)3 (Asn)1 => Core fucose. GDP-L-fucose + G00015 <=> GDP + Core fucose (R05988, EC 2.4.1.68). Catalysed by glycoprotein 6-alpha-L-fucosyltransferase: fut8b (111661526).
Step 8: Core fucose => (Gal)2 (GlcNAc)4 (LFuc)1 (Man)3 (Asn)1. 2 UDP-D-galactose + Core fucose <=> 2 UDP + G00017 (R05989, EC 2.4.1.38). Catalysed by beta-1,4-galactosyltransferase 1: 111662869, b4galt1l (111665610); beta-1,4-galactosyltransferase 2: b4galt2 (111656997); beta-1,4-galactosyltransferase 3: 111657432, b4galt3 (111669032).
Step 9: (Gal)2 (GlcNAc)4 (LFuc)1 (Man)3 (Asn)1 => DS 3. 2 CMP-N-acetylneuraminate + G00017 <=> 2 CMP + DS 3 (R05990, EC 2.4.3.1). Catalysed by beta-galactoside alpha-2,6-sialyltransferase (sialyltransferase 1): st6gal1 (111650885).

N-glycan precursor trimming (module M00073, complete in this genome):
Step 1: (Glc)3 (GlcNAc)2 (Man)9 (Asn)1 => (Glc)2 (GlcNAc)2 (Man)9 (Asn)1. H2O + G00009 <=> beta-D-Glucose + G00171 (R05979, EC 3.2.1.106). Catalysed by mannosyl-oligosaccharide glucosidase: mogs (111670425).
Step 2: (Glc)2 (GlcNAc)2 (Man)9 (Asn)1 => (Glc)1 (GlcNAc)2 (Man)9 (Asn)1. H2O + G00171 <=> D-Glucose + G00010 (R05980, EC 3.2.1.207). Catalysed by mannosyl-oligosaccharide alpha-1,3-glucosidase: ganabb (111655831).
Step 3: (Glc)1 (GlcNAc)2 (Man)9 (Asn)1 => (GlcNAc)2 (Man)9 (Asn)1. H2O + G00010 <=> D-Glucose + G00011 (R05981, EC 3.2.1.207). Catalysed by mannosyl-oligosaccharide alpha-1,3-glucosidase: ganabb.
Step 4: (GlcNAc)2 (Man)9 (Asn)1 => (GlcNAc)2 (Man)8 (Asn)1. H2O + G00011 <=> D-Mannose + G10694 (R06722, EC 3.2.1.209). Catalysed by endoplasmic reticulum Man9GlcNAc2 1,2-alpha-mannosidase: man1b1b (111647914), man1b1a (111650117).
Step 5: (GlcNAc)2 (Man)8 (Asn)1 => (GlcNAc)2 (Man)5 (Asn)1. G10694 + 3 H2O <=> G00012 + 3 D-Mannose (R12479, EC 3.2.1.113). Catalysed by mannosyl-oligosaccharide alpha-1,2-mannosidase: 111651769, man1a2 (111665792), man1a1 (111672654).

Further reactions:
* (Glc)3 (GlcNAc)2 (Man)9 (PP-Dol)1 + Protein asparagine => Dolichyl diphosphate + (Glc)3 (GlcNAc)2 (Man)9 (Asn)1. Protein asparagine + G00008 <=> Dolichyl diphosphate + G00009 (R05976, EC 2.4.99.18). Catalysed by dolichyl-diphosphooligosaccharide---protein glycosyltransferase subunit 4: ost4 (111672503); dolichyl-diphosphooligosaccharide---protein glycosyltransferase: 111657652, stt3a (111663534), stt3b (111664152); dolichyl-diphosphooligosaccharide---protein glycosyltransferase subunit 1 (ribophorin I): rpn1 (111670975); dolichyl-diphosphooligosaccharide---protein glycosyltransferase subunit 2 (ribophorin II): rpn2 (111668670); dolichyl-diphosphooligosaccharide---protein glycosyltransferase subunit DAD1/OST2: 111648456, dad1 (111653892); dolichyl-diphosphooligosaccharide---protein glycosyltransferase subunit DDOST/WBP1: ddost (111656222); dolichyl-diphosphooligosaccharide---protein glycosyltransferase subunit MAGT1/TUSC3: tusc3 (111659729), magt1 (111663608); oligosaccharyltransferase complex subunit OSTC: ostc (111649897); transmembrane protein 258: tmem258 (111666881); dolichyl-diphosphooligosaccharide--protein glycosyltransferase subunit KCP2: krtcap2 (111656963).
* Dolichol => Dolichyl phosphate. CTP + Dolichol <=> CDP + Dolichyl phosphate (R01018, EC 2.7.1.108). Catalysed by dolichol kinase: dolk (111652420).
* GDP-mannose + Dolichyl phosphate => Dolichyl phosphate D-mannose. GDP-mannose + Dolichyl phosphate <=> GDP + Dolichyl phosphate D-mannose (R01009, EC 2.4.1.83). Catalysed by dolichol-phosphate mannosyltransferase: dpm1 (111661880); dolichol phosphate-mannose biosynthesis regulatory protein: dpm2 (111648070); dolichol-phosphate mannosyltransferase subunit 3: dpm3 (111657576).
* (GlcNAc)2 (Man)5 (Asn)1 => (GlcNAc)3 (Man)5 (Asn)1. UDP-N-acetyl-D-glucosamine + G00012 <=> UDP + G00013 (R05983, EC 2.4.1.101). Catalysed by alpha-1,3-mannosyl-glycoprotein beta-1,2-N-acetylglucosaminyltransferase: mgat1b (111645605), mgat1a (111655642).
* Dolichyl diphosphate => Dolichyl phosphate. Dolichyl diphosphate + H2O <=> Dolichyl phosphate + Orthophosphate (R01004, EC 3.6.1.43). Catalysed by dolichyldiphosphatase: dolpp1 (111668032).
* Polyprenol => Dolichol. Dolichol + NADP+ <=> Polyprenol + NADPH + H+ (R12299, EC 1.3.1.94). Catalysed by 3-oxo-5-alpha-steroid 4-dehydrogenase 3 / polyprenol reductase: srd5a3 (111644347).
* Polyprenol => ditrans,polycis-Polyprenal. Polyprenol + NAD+ <=> ditrans,polycis-Polyprenal + NADH + H+ (R13402, EC 1.1.1.441). Catalysed by polyprenol dehydrogenase [NAD(P)H]: 111647544, 111655620, 111662713, dhrsx (111670320).
* ditrans,polycis-Polyprenal => Dolichal. Dolichal + NADP+ <=> ditrans,polycis-Polyprenal + NADPH + H+ (R13444, EC 1.3.1.94). Catalysed by 3-oxo-5-alpha-steroid 4-dehydrogenase 3 / polyprenol reductase: srd5a3.
* Dolichal => Dolichol. Dolichol + NADP+ <=> Dolichal + NADPH + H+ (R13403, EC 1.1.1.441). Catalysed by polyprenol dehydrogenase [NAD(P)H]: 111647544, 111655620, 111662713, dhrsx.

Interactions and regulation (reference wiring, genes placed by orthology):
* man1b1b/man1b1a is linked to man1a2/man1a1/111651769 [MAN1A_C] (relation type not given).
* man1a2/man1a1/111651769 [MAN1A_C] is linked to mgat1b/mgat1a (relation type not given).

Other genes on the map:
* 111646873: beta-galactoside alpha-2,6-sialyltransferase 2-like isoform X1 [K00779; EC 2.4.3.1]
* st6gal2 (111662108): beta-galactoside alpha-2,6-sialyltransferase 2 [K00779; EC 2.4.3.1]

Modules complete in this genome:
* N-glycan precursor biosynthesis (M00055)
* N-glycosylation by oligosaccharyltransferase (M00072)
* N-glycan precursor trimming (M00073)
* N-glycan biosynthesis, complex type (M00075)
